UDP-alpha-D-xylose biosynthesis in Geodermatophilus aquaeductus

Class: Nucleotide-sugar biosynthesis. Proteins placed by automatic annotation (unreviewed entries).

Other members. Genes: SAMN06273567_11328 (A0A521FSC2)
